Organism: Paraprevotella xylaniphila YIT 11841. Proteins placed by automatic annotation (unreviewed entries).

Sub-pathway: UDP from UMP (UMPK route)
Step 1 of 1: UMP kinase (EC 2.7.4.22). Genes: pyrH (HMPREF9442_03121, F3QY30)
  UMP + ATP = UDP + ADP [RHEA:24400]

Sub-pathway: CTP from UDP
Step 2 of 2: CTP synthase (glutamine hydrolyzing) (EC 6.3.4.2). Genes: pyrG (HMPREF9442_01250, F3QST6)
  UTP + L-glutamine + ATP + H2O = CTP + L-glutamate + ADP + phosphate + 2 H(+) [RHEA:26426]
  UTP + NH4(+) + ATP = CTP + ADP + phosphate + 2 H(+) [RHEA:16597]
  L-glutamine + H2O = L-glutamate + NH4(+) [RHEA:15889]

Pathway: CTP biosynthesis via de novo pathway (pyrimidine metabolism) in Paraprevotella xylaniphila YIT 11841.
